GDP-alpha-D-mannose biosynthesis in Litorilituus lipolyticus

Class: Nucleotide-sugar biosynthesis. Proteins placed by automatic annotation (unreviewed entries).

Sub-pathway: GDP-alpha-D-mannose from alpha-D-mannose 1-phosphate (GTP route)
Step 1 of 1: mannose-1-phosphate guanylyltransferase (EC 2.7.7.13). Genes: EPA86_14010 (A0A502KQ62)
  alpha-D-mannose 1-phosphate + GTP + H(+) = GDP-alpha-D-mannose + diphosphate [RHEA:15229]
